# Phytohormone action > abscisic acid > perception and signalling > signal transducer (RHA2)

Organism: Coffea canephora
Source: MapMan bin assignment (PLAZA 5.0)

Genes assigned to this bin (1):
- Cc11_g09360

Identifier: 11.1.2.3
Parent bin: Phytohormone action > abscisic acid > perception and signalling
